# RNA biosynthesis > RNA polymerase II-dependent transcription > transcription co-activation > TFIId complex

Organism: Oryza sativa ssp. japonica
Source: MapMan bin assignment (PLAZA 5.0)

RNA biosynthesis > RNA polymerase II-dependent transcription > transcription co-activation > TFIId complex > TATA-box-binding component (2):
LOC4333619, LOC4352633

RNA biosynthesis > RNA polymerase II-dependent transcription > transcription co-activation > TFIId complex > component TAF15 (2):
- LOC4346663 (transcription initiation factor TFIID subunit 15)
- LOC4342966 (transcription initiation factor TFIID subunit 15)

RNA biosynthesis > RNA polymerase II-dependent transcription > transcription co-activation > TFIId complex > component HAF/TAF1 (1):
- Os06g0645800

RNA biosynthesis > RNA polymerase II-dependent transcription > transcription co-activation > TFIId complex > component TAF2 (1):
- Os09g0410125

RNA biosynthesis > RNA polymerase II-dependent transcription > transcription co-activation > TFIId complex > component TAF4 (2):
- LOC4333214 (transcription initiation factor TFIID subunit 4b)
- LOC4330186 (transcription initiation factor TFIID subunit 4b)

RNA biosynthesis > RNA polymerase II-dependent transcription > transcription co-activation > TFIId complex > component TAF7 (2):
- Os01g0648500
- LOC4338489 (transcription initiation factor TFIID subunit 7)

RNA biosynthesis > RNA polymerase II-dependent transcription > transcription co-activation > TFIId complex > component TAF8 (3):
LOC4333405, LOC4352605, LOC9270043

RNA biosynthesis > RNA polymerase II-dependent transcription > transcription co-activation > TFIId complex > component TAF11 (1):
- LOC4325286 (transcription initiation factor TFIID subunit 11)

RNA biosynthesis > RNA polymerase II-dependent transcription > transcription co-activation > TFIId complex > component SPT3/TAF13 (1):
LOC9268703

RNA biosynthesis > RNA polymerase II-dependent transcription > transcription co-activation > TFIId complex > component TAF14 (1):
LOC4340047

Identifier: 15.3.4.2
Parent bin: RNA biosynthesis > RNA polymerase II-dependent transcription > transcription co-activation
Child terms with annotated genes: RNA biosynthesis > RNA polymerase II-dependent transcription > transcription co-activation > TFIId complex > TATA-box-binding component (2); RNA biosynthesis > RNA polymerase II-dependent transcription > transcription co-activation > TFIId complex > component TAF15 (2); RNA biosynthesis > RNA polymerase II-dependent transcription > transcription co-activation > TFIId complex > component HAF/TAF1 (1); RNA biosynthesis > RNA polymerase II-dependent transcription > transcription co-activation > TFIId complex > component TAF2 (1); RNA biosynthesis > RNA polymerase II-dependent transcription > transcription co-activation > TFIId complex > component TAF4 (2); RNA biosynthesis > RNA polymerase II-dependent transcription > transcription co-activation > TFIId complex > component TAF7 (2); RNA biosynthesis > RNA polymerase II-dependent transcription > transcription co-activation > TFIId complex > component TAF8 (3); RNA biosynthesis > RNA polymerase II-dependent transcription > transcription co-activation > TFIId complex > component TAF11 (1); RNA biosynthesis > RNA polymerase II-dependent transcription > transcription co-activation > TFIId complex > component SPT3/TAF13 (1); RNA biosynthesis > RNA polymerase II-dependent transcription > transcription co-activation > TFIId complex > component TAF14 (1)
